Lysine biosynthesis in Alicyclobacillus ferrooxydans TC 34
Subsystem of EMBL GEMs Alicyclobacillus ferrooxydans TC 34, a genome-scale metabolic model of Alicyclobacillus ferrooxydans TC 34. It holds 3 reactions and 2 genes.
The model file names no subsystems; reactions are grouped by the subsystem or pathway that their identifiers have in BiGG, VMH, KEGG or MetaCyc, so a group may be only a fragment of its pathway.

1. L-2,3,4,5-tetrahydrodipicolinate N2-acetyltransferase, EC 2.3.1.89
   Acetyl-CoA + H2O + 2,3,4,5-Tetrahydrodipicolinate => CoA + N-Acetyl-L-2-amino-6-oxopimelate  (cytosol)
   Genes: WP_054971470.1

2. E N-acetyl-L,L-diaminopimelate aminotransferase, EC 2.6.1.-
   L-Glutamate + N-Acetyl-L-2-amino-6-oxopimelate <=> 2-Oxoglutarate + N6-Acetyl-LL-2,6-diaminoheptanedioate  (cytosol)
   Genes: WP_083485888.1

3. N-acetyl-L,L-diaminopimelate deacetylase, EC 3.5.1.47
   H2O + N6-Acetyl-LL-2,6-diaminoheptanedioate <=> LL-2,6-Diaminoheptanedioate + Acetate  (cytosol)

Genes: WP_083485888.1, WP_054971470.1